Organism: Paludibacter jiangxiensis. Proteins placed by automatic annotation (unreviewed entries).

Member: glucuronate isomerase (EC 5.3.1.12). Genes: uxaC (PJIAN_259, A0A170ZBR8)
  D-glucuronate = D-fructuronate [RHEA:13049]
  aldehydo-D-galacturonate = keto-D-tagaturonate [RHEA:27702]
Member: mannonate dehydratase (EC 4.2.1.8). Genes: uxuA (PJIAN_4120, A0A171AE30)
  D-mannonate = 2-dehydro-3-deoxy-D-gluconate + H2O [RHEA:20097]

Pathway: pentose and glucuronate interconversion (carbohydrate metabolism) in Paludibacter jiangxiensis.
